EMBL GEMs Streptomyces purpureus KA281: Pyruvate metabolism
Organism: Streptomyces purpureus KA281
11 reactions and 11 genes.
The model file names no subsystems; reactions are grouped by the subsystem or pathway that their identifiers have in BiGG, VMH, KEGG or MetaCyc, so a group may be only a fragment of its pathway.

- Acetate + ATP ⇌ Acetyl phosphate + ADP in the cytosol. Acetate kinase (EC 2.7.2.15), encoded by WP_019889562.1.
- Acetyl-CoA + Phosphate ⇌ Acetyl phosphate + CoA in the cytosol. Phosphotransacetylase (EC 2.3.1.8), encoded by WP_019889563.1.
- Acetate + ATP + CoA → Acetyl-CoA + AMP + Diphosphate in the cytosol. Acetyl-CoA synthetase (EC 6.2.1.1), encoded by WP_019884699.1 or WP_019888283.1.
- Ethanol + NAD+ ⇌ Acetaldehyde + H+ + NADH in the cytosol. Alcohol dehydrogenase (ethanol) (EC 1.1.1.71), encoded by WP_019887217.1 or WP_028797355.1.
- Acetol + H+ + NADPH → (S)-Propane-1,2-diol + NADP+ in the cytosol. Aldose reductase (acetol), no gene assigned.
- Reduced glutathione + D-Lactaldehyde + NAD+ ⇌ H+ + (R)-S-Lactoylglutathione + NADH in the cytosol. D-Lactaldehyde NAD+ oxidoreductase (glutathione-formylating), encoded by WP_019885228.1 or WP_019887217.1.
- D-Lactate + NAD+ ⇌ H+ + NADH + Pyruvate in the cytosol. D-lactate dehydrogenase (EC 1.1.1.28), no gene assigned.
- CoA + H+ + Pyruvate + Flavodoxin (oxidized) - obsolete → Acetyl-CoA + CO2 + Flavodoxin (reduced) - obsolete in the cytosol. Pyruvate flavodoxin oxidoreductase (EC 1.2.7.-, 1.2.7.1), encoded by WP_019884980.1 and WP_019891564.1.
- H+ + H2O + 1.5 O2 + Phosphate + Pyruvate → Acetyl phosphate + CO2 + 2 Hydrogen peroxide in the cytosol. Pyruvate Oxidase (2), encoded by WP_019891561.1.
- H+ + Pyruvate → Acetaldehyde + CO2 in the cytosol. Pyruvate decarboxylase (EC 4.1.1.1), encoded by WP_028797355.1.
- H+ + Oxaloacetate → CO2 + Pyruvate in the cytosol. Oxaloacetate decarboxylase (EC 4.1.1.3), encoded by WP_019885899.1.

Genes: WP_019889562.1, WP_019884699.1, WP_019888283.1, WP_019887217.1, WP_028797355.1, WP_019885228.1, WP_019885899.1, WP_019884980.1, WP_019891564.1, WP_019891561.1, WP_019889563.1